Organism: Chenopodium quinoa
Source: MapMan bin assignment (PLAZA 5.0)

Component ALA (18):
- AUR62034096
- AUR62019718
- LOC110724589 (phospholipid-transporting ATPase 1-like)
- LOC110700066 (probable phospholipid-transporting ATPase 8)
- LOC110690719 (phospholipid-transporting ATPase 1-like)
- LOC110731571 (phospholipid-transporting ATPase 1-like)
- AUR62032108
- LOC110688129 (probable phospholipid-transporting ATPase 4)
- LOC110685990 (putative phospholipid-transporting ATPase 9)
- LOC110684346 (probable phospholipid-transporting ATPase 4)
- AUR62042419
- LOC110720508 (putative phospholipid-transporting ATPase 9)
- AUR62019717
- LOC110698069 (phospholipid-transporting ATPase 3-like)
- AUR62032107
- LOC110726092 (putative phospholipid-transporting ATPase 9)
- LOC110713845 (phospholipid-transporting ATPase 3-like)
- AUR62032168

Regulatory component ALIS (4):
- AUR62004759
- LOC110731973 (ALA-interacting subunit 3-like)
- AUR62037494
- LOC110722411 (ALA-interacting subunit 3-like)

MapMan bin: Solute transport > primary active transport > P-type ATPase superfamily > P4 family > phospholipid flippase complex
Identifier: 24.1.2.4.1
Parent bin: Solute transport > primary active transport > P-type ATPase superfamily > P4 family
Child terms with annotated genes: Solute transport > primary active transport > P-type ATPase superfamily > P4 family > phospholipid flippase complex > P4-type ATPase component ALA (18); Solute transport > primary active transport > P-type ATPase superfamily > P4 family > phospholipid flippase complex > regulatory component ALIS (4)
